UDP-N-acetyl-alpha-D-glucosamine biosynthesis in Blastochloris tepida

Class: Nucleotide-sugar biosynthesis. Proteins placed by automatic annotation (unreviewed entries).

Sub-pathway: UDP-N-acetyl-alpha-D-glucosamine from N-acetyl-alpha-D-glucosamine 1-phosphate
Step 1 of 1: UDP-N-acetylglucosamine diphosphorylase (EC 2.7.7.23); glucosamine-1-phosphate N-acetyltransferase (EC 2.3.1.157). Genes: glmU (BLTE_09560, A0A348FY88)
  N-acetyl-alpha-D-glucosamine 1-phosphate + UTP + H(+) = UDP-N-acetyl-alpha-D-glucosamine + diphosphate [RHEA:13509]
  alpha-D-glucosamine 1-phosphate + acetyl-CoA = N-acetyl-alpha-D-glucosamine 1-phosphate + CoA + H(+) [RHEA:13725]
